A KEGG organism pathway
Organism: Dyella thiooxydans (Prokaryotes > Bacteria > other Gammaproteobacteria > Dyella)
Projected from a reference pathway through KEGG orthologs, so not all of it need apply to this organism.

## Reaction sequence 1 (genes listed for only part of it)
1. Acetyl-CoA <=> Acetoacetyl-CoA. 2 Acetyl-CoA <=> CoA + Acetoacetyl-CoA (R00238, EC 2.3.1.9). Catalysed by acetyl-CoA C-acetyltransferase: ATSB10_15420, ATSB10_30490.
2. Acetoacetyl-CoA + Acetyl-CoA => (S)-3-Hydroxy-3-methylglutaryl-CoA. Reaction R01978. No gene is listed for this step.
3. (S)-3-Hydroxy-3-methylglutaryl-CoA => Acetoacetate + Acetyl-CoA. (S)-3-Hydroxy-3-methylglutaryl-CoA <=> Acetyl-CoA + Acetoacetate (R01360, EC 4.1.3.4). Catalysed by hydroxymethylglutaryl-CoA lyase: ATSB10_15800.
4. Acetoacetate <=> (R)-3-Hydroxybutanoate. (R)-3-Hydroxybutanoate + NAD+ <=> Acetoacetate + NADH + H+ (R01361, EC 1.1.1.30). Catalysed by 3-hydroxybutyrate dehydrogenase: ATSB10_30590.
5. From the product of step 3: Acetoacetate => Acetone. Acetoacetate <=> Acetone + CO2 (R01366, EC 4.1.1.4). Catalysed by acetoacetate decarboxylase: ATSB10_30600.

## Reaction sequence 2 (genes listed for only part of it)
1. L-Glutamate => 4-Aminobutanoate. Reaction R00261. No gene is listed for this step.
2. 4-Aminobutanoate <=> Succinate semialdehyde. 4-Aminobutanoate + 2-Oxoglutarate <=> Succinate semialdehyde + L-Glutamate (R01648, EC 2.6.1.19). Catalysed by 4-aminobutyrate aminotransferase: ATSB10_15530; 4-aminobutyrate aminotransferase / (S)-3-amino-2-methylpropionate transaminase / 5-aminovalerate transaminase: ATSB10_02720, ATSB10_17560.
3. Succinate semialdehyde => Succinate. Succinate semialdehyde + NAD+ + H2O <=> Succinate + NADH + H+ (R00713, EC 1.2.1.16). Catalysed by succinate-semialdehyde dehydrogenase / glutarate-semialdehyde dehydrogenase: ATSB10_02660. Alternatively: Succinate semialdehyde + NADP+ + H2O <=> Succinate + NADPH + H+ (R00714, EC 1.2.1.16, 1.2.1.79). Catalysed by succinate-semialdehyde dehydrogenase / glutarate-semialdehyde dehydrogenase: ATSB10_02660.

## Further reactions
  Acetoacetate <=> Acetoacetyl-CoA. Succinyl-CoA + Acetoacetate <=> Succinate + Acetoacetyl-CoA (R00410, EC 2.8.3.5). Catalysed by 3-oxoacid CoA-transferase: ATSB10_21450.
  Succinate <=> Fumarate. Quinone + Succinate <=> Hydroquinone + Fumarate (R02164, EC 1.3.5.1). Catalysed by succinate dehydrogenase flavoprotein subunit: ATSB10_07540; succinate dehydrogenase iron-sulfur subunit: ATSB10_07550; succinate dehydrogenase cytochrome b subunit: ATSB10_07520; succinate dehydrogenase membrane anchor subunit: ATSB10_07530.
  Pyruvate => (S)-2-Acetolactate. (S)-2-Acetolactate + CO2 <=> 2 Pyruvate (R00226, EC 2.2.1.6). Catalysed by acetolactate synthase I/II/III large subunit: ATSB10_10130, ATSB10_31170; acetolactate synthase I/III small subunit: ATSB10_31160.
  Crotonoyl-CoA => Butanoyl-CoA. Butanoyl-CoA + NAD+ <=> Crotonoyl-CoA + NADH + H+ (R01171, EC 1.3.1.44). Catalysed by enoyl-[acyl-carrier protein] reductase / trans-2-enoyl-CoA reductase (NAD+): ATSB10_19020.
  Crotonoyl-CoA <=> (S)-3-Hydroxybutanoyl-CoA. (S)-3-Hydroxybutanoyl-CoA <=> Crotonoyl-CoA + H2O (R03026, EC 4.2.1.150, 4.2.1.17). Catalysed by short-chain-enoyl-CoA hydratase: ATSB10_12260; 3-hydroxyacyl-CoA dehydrogenase / enoyl-CoA hydratase / 3-hydroxybutyryl-CoA epimerase: ATSB10_08280.
  (S)-3-Hydroxybutanoyl-CoA <=> Acetoacetyl-CoA. (S)-3-Hydroxybutanoyl-CoA + NAD+ <=> Acetoacetyl-CoA + NADH + H+ (R01975, EC 1.1.1.35). Catalysed by 3-hydroxyacyl-CoA dehydrogenase / enoyl-CoA hydratase / 3-hydroxybutyryl-CoA epimerase: ATSB10_08280; 3-hydroxyacyl-CoA dehydrogenase: ATSB10_10910.
  (S)-3-Hydroxybutanoyl-CoA <=> (R)-3-Hydroxybutanoyl-CoA (R03276, EC 5.1.2.3). Catalysed by 3-hydroxyacyl-CoA dehydrogenase / enoyl-CoA hydratase / 3-hydroxybutyryl-CoA epimerase: ATSB10_08280.
  (R)-3-Hydroxybutanoyl-CoA <=> Acetoacetyl-CoA. (R)-3-Hydroxybutanoyl-CoA + NADP+ <=> Acetoacetyl-CoA + NADPH + H+ (R01977, EC 1.1.1.36). Catalysed by acetoacetyl-CoA reductase: ATSB10_07390, ATSB10_09490, ATSB10_12880.
  (R)-3-Hydroxybutanoyl-CoA <=> Poly-beta-hydroxybutyrate. n (R)-3-Hydroxybutanoyl-CoA <=> Poly-beta-hydroxybutyrate + n CoA (R04254, EC 2.3.1.304). Catalysed by poly[(R)-3-hydroxyalkanoate] polymerase subunit PhaC: ATSB10_05960, ATSB10_09520; poly[(R)-3-hydroxyalkanoate] polymerase subunit PhaE: ATSB10_05950.
  Poly-beta-hydroxybutyrate <=> (R)-3-((R)-3-Hydroxybutanoyloxy)butanoate. Poly-beta-hydroxybutyrate + H2O <=> Poly[(R)-3-hydroxybutanoate]x + (R)-3-((R)-3-Hydroxybutanoyloxy)butanoate (R05118, EC 3.1.1.75). Catalysed by poly(3-hydroxybutyrate) depolymerase: ATSB10_37070.
  (R)-3-((R)-3-Hydroxybutanoyloxy)butanoate <=> (R)-3-Hydroxybutanoate. (R)-3-((R)-3-Hydroxybutanoyloxy)butanoate + H2O <=> 2 (R)-3-Hydroxybutanoate (R00048, EC 3.1.1.22). Catalysed by hydroxybutyrate-dimer hydrolase: ATSB10_02030.
  2-Hydroxyglutarate <=> 2-Hydroxyglutaryl-CoA. Acetyl-CoA + 2-Hydroxyglutarate <=> Acetate + 2-Hydroxyglutaryl-CoA (R04000, EC 2.8.3.12). Catalysed by glutaconate CoA-transferase, subunit A: ATSB10_15510; glutaconate CoA-transferase, subunit B: ATSB10_15520.

The pathway described above: Butanoate metabolism - Dyella thiooxydans
KEGG pathway dtx00650
Class: Metabolism > Carbohydrate metabolism
